Pathway: Lysine biosynthesis - Streptococcus pantholopis
KEGG pathway spat00300
Organism: Streptococcus pantholopis (Prokaryotes > Bacteria > Bacilli > Streptococcus)
Genes are placed on KEGG's reference pathway by orthology. The organism may not use every step.
Class: Metabolism > Amino acid metabolism

## Lysine biosynthesis, succinyl-DAP pathway, aspartate => lysine (module M00016, partly present)
1. L-Aspartate => 4-Phospho-L-aspartate. ATP + L-Aspartate <=> ADP + 4-Phospho-L-aspartate (R00480, EC 2.7.2.4). Catalysed by aspartate kinase: A0O21_07510.
2. 4-Phospho-L-aspartate => L-Aspartate 4-semialdehyde. L-Aspartate 4-semialdehyde + Orthophosphate + NADP+ <=> 4-Phospho-L-aspartate + NADPH + H+ (R02291, EC 1.2.1.11). Catalysed by aspartate-semialdehyde dehydrogenase: A0O21_04465.
3. L-Aspartate 4-semialdehyde => (2S,4S)-4-Hydroxy-2,3,4,5-tetrahydrodipicolinate. L-Aspartate 4-semialdehyde + Pyruvate <=> (2S,4S)-4-Hydroxy-2,3,4,5-tetrahydrodipicolinate + H2O (R10147, EC 4.3.3.7). Catalysed by 4-hydroxy-tetrahydrodipicolinate synthase: A0O21_02805, A0O21_04470, A0O21_08200.
4. (2S,4S)-4-Hydroxy-2,3,4,5-tetrahydrodipicolinate => 2,3,4,5-Tetrahydrodipicolinate. 2,3,4,5-Tetrahydrodipicolinate + NAD+ + H2O <=> (2S,4S)-4-Hydroxy-2,3,4,5-tetrahydrodipicolinate + NADH + H+ (R04198, EC 1.17.1.8). Catalysed by 4-hydroxy-tetrahydrodipicolinate reductase: A0O21_03635. Alternatively: 2,3,4,5-Tetrahydrodipicolinate + NADP+ + H2O <=> (2S,4S)-4-Hydroxy-2,3,4,5-tetrahydrodipicolinate + NADPH + H+ (R04199, EC 1.17.1.8). Catalysed by 4-hydroxy-tetrahydrodipicolinate reductase: A0O21_03635.
5. 2,3,4,5-Tetrahydrodipicolinate => N-Succinyl-2-L-amino-6-oxoheptanedioate. Succinyl-CoA + 2,3,4,5-Tetrahydrodipicolinate + H2O <=> CoA + N-Succinyl-2-L-amino-6-oxoheptanedioate (R04365, EC 2.3.1.117). Catalysed by 2,3,4,5-tetrahydropyridine-2,6-dicarboxylate N-succinyltransferase: A0O21_08790.
6. N-Succinyl-2-L-amino-6-oxoheptanedioate <=> N-Succinyl-LL-2,6-diaminoheptanedioate. N-Succinyl-LL-2,6-diaminoheptanedioate + 2-Oxoglutarate <=> N-Succinyl-2-L-amino-6-oxoheptanedioate + L-Glutamate (R04475, EC 2.6.1.17). Catalysed by acetylornithine/N-succinyldiaminopimelate aminotransferase: argD (A0O21_06345).
7. N-Succinyl-LL-2,6-diaminoheptanedioate => LL-2,6-Diaminoheptanedioate. N-Succinyl-LL-2,6-diaminoheptanedioate + H2O <=> Succinate + LL-2,6-Diaminoheptanedioate (R02734, EC 3.5.1.18). Catalysed by succinyl-diaminopimelate desuccinylase: A0O21_01090.
8. LL-2,6-Diaminoheptanedioate <=> meso-2,6-Diaminoheptanedioate. Reaction R02735. No gene is listed for this step.
9. meso-2,6-Diaminoheptanedioate => L-Lysine. meso-2,6-Diaminoheptanedioate <=> L-Lysine + CO2 (R00451, EC 4.1.1.20). Catalysed by diaminopimelate decarboxylase: A0O21_00260.

## Lysine biosynthesis, acetyl-DAP pathway, aspartate => lysine (module M00525, partly present)
1. L-Aspartate => 4-Phospho-L-aspartate. Reaction R00480 (A0O21_07510), as in step 1 of module M00016.
2. 4-Phospho-L-aspartate => L-Aspartate 4-semialdehyde. Reaction R02291 (A0O21_04465), as in step 2 of module M00016.
3. L-Aspartate 4-semialdehyde => (2S,4S)-4-Hydroxy-2,3,4,5-tetrahydrodipicolinate. Reaction R10147 (A0O21_02805, A0O21_04470, A0O21_08200), as in step 3 of module M00016.
4. (2S,4S)-4-Hydroxy-2,3,4,5-tetrahydrodipicolinate => 2,3,4,5-Tetrahydrodipicolinate. Reaction R04198 (A0O21_03635), as in step 4 of module M00016. Alternatively: Reaction R04199 (A0O21_03635), as in step 4 of module M00016.
5. 2,3,4,5-Tetrahydrodipicolinate => N-Acetyl-L-2-amino-6-oxopimelate. Reaction R04364. No gene is listed for this step.
6. N-Acetyl-L-2-amino-6-oxopimelate => N6-Acetyl-LL-2,6-diaminoheptanedioate. N6-Acetyl-LL-2,6-diaminoheptanedioate + 2-Oxoglutarate <=> N-Acetyl-L-2-amino-6-oxopimelate + L-Glutamate (R04467, EC 2.6.1.-). Catalysed by aminotransferase: A0O21_09870.
7. N6-Acetyl-LL-2,6-diaminoheptanedioate <=> LL-2,6-Diaminoheptanedioate. N6-Acetyl-LL-2,6-diaminoheptanedioate + H2O <=> Acetate + LL-2,6-Diaminoheptanedioate (R02733, EC 3.5.1.47). Catalysed by N-acetyldiaminopimelate deacetylase: A0O21_08785.
8. LL-2,6-Diaminoheptanedioate <=> meso-2,6-Diaminoheptanedioate. Reaction R02735. No gene is listed for this step.
9. meso-2,6-Diaminoheptanedioate => L-Lysine. Reaction R00451 (A0O21_00260), as in step 9 of module M00016.

## Further reactions
UDP-N-acetylmuramoyl-L-alanyl-gamma-D-glutamyl-meso-2,6-diaminopimelate => UDP-N-acetylmuramoyl-L-alanyl-D-glutamyl-6-carboxy-L-lysyl-D-alanyl-D-alanine. ATP + UDP-N-acetylmuramoyl-L-alanyl-gamma-D-glutamyl-meso-2,6-diaminopimelate + D-Alanyl-D-alanine <=> ADP + Orthophosphate + UDP-N-acetylmuramoyl-L-alanyl-D-glutamyl-6-carboxy-L-lysyl-D-alanyl-D-alanine (R04617, EC 6.3.2.10). Catalysed by UDP-N-acetylmuramoyl-tripeptide--D-alanyl-D-alanine ligase: A0O21_06550.
L-Homoserine <=> L-Aspartate 4-semialdehyde. L-Homoserine + NAD+ <=> L-Aspartate 4-semialdehyde + NADH + H+ (R01773, EC 1.1.1.3). Catalysed by homoserine dehydrogenase: A0O21_03960.
L-Homoserine <=> L-Aspartate 4-semialdehyde. L-Homoserine + NADP+ <=> L-Aspartate 4-semialdehyde + NADPH + H+ (R01775, EC 1.1.1.3). Catalysed by homoserine dehydrogenase: A0O21_03960.
